Organism: Oropetium thomaeum
Source: MapMan bin assignment (PLAZA 5.0)

Genes assigned to this bin (2):
- Ot_Chr6_g01679
- Ot_Chr9_g13993

MapMan bin: Nucleotide metabolism > purines > ribonucleotide (RN) anabolism > bifunctional 5-aminoimidazole-4-carboxamide RN transformylase and IMP cyclohydrolase
Identifier: 6.1.1.9
Parent bin: Nucleotide metabolism > purines > ribonucleotide (RN) anabolism
